Organism: Oryza brachyantha
Source: PlantRegMap
Method: promoter motif matches that lie in conserved elements or pass the FunTFBS conservation filter

Targets with a functional binding site (FunTFBS) (37):
EPlOBRG00000001587, EPlOBRG00000001671, OB01G13540, OB01G29090, OB01G29150, OB01G29550, OB01G43490, OB01G46140, OB02G12890, OB02G30930, OB02G43710, OB03G13300, OB03G24700, OB03G30080, OB03G33710, OB03G47180, OB04G17250, OB04G19190, OB04G28330, OB04G28550, OB04G29840, OB04G36420, OB05G28530, OB06G19450, OB06G21450,
OB07G13940, OB07G16540, OB07G25600, OB08G18120, OB08G19770, OB08G28530, OB09G24040, OB09G24480, OB10G15620, OB10G24260, OB11G16700, OB12G22110

Targets with a motif in a conserved element (159):
OB04G30590, OB01G38110, OB01G49000, OB05G14670, OB01G41890, OB06G11870, OB12G14680, OB08G22780, OB02G13280, OB03G23340, OB01G53640, OB12G12310, OB05G12380, OB04G31460, OB07G28140, OB01G29600, OB08G21580, OB01G29620, OB03G18790, OB01G45870, OB03G47480, OB07G27340, OB04G35890, OB08G26050, OB08G14370,
OB06G27530, OB09G24030, OB01G36530, OB07G31420, OB01G45300, OB03G21220, OB04G30500, OB01G46190, OB10G26510, OB08G21940, OB04G28930, OB03G39310, OB01G45890, OB04G21960, OB03G15830, OB01G50220, OB06G16170, OB05G32600, OB11G10020, OB02G34070, OB01G44310, OB03G13680, OB03G35970, OB02G39060, OB04G21670,
OB04G20210, OB09G20710, OB02G15130, OB06G27830, OB02G34690, OB04G25410, OB01G13350, OB03G33360, OB04G18180, OB11G12830, OB02G28450, OB07G27410, OB05G25750, OB06G32460, OB07G25550, OB04G21780, OB02G23750, OB05G28770, OB08G21340, OB12G26220, OB03G48710, EPlOBRG00000000988, OB09G11750, OB04G27380, OB04G26910,
OB07G13820, OB05G14410, OB04G34510, OB04G23570, OB07G28230, OB12G17390, OB04G25650, OB09G19280, OB03G48200, OB07G32110, OB02G30240, OB06G26020, OB06G23940, OB11G22040, OB01G39590, OB08G26040, OB05G33530, OB09G19290, OB05G12900, OB01G15260, OB09G16910, OB04G32690, OB10G25310, OB04G19020, OB05G17660,
OB10G24240, OB05G33790, OB09G16560, OB04G30090, OB11G11790, OB09G14090, OB09G15970, OB02G44090, OB09G25530, EPlOBRG00000001386, OB01G50730, OB02G28870, OB03G25880, OB03G38590, OB08G22820, OB01G47930, OB01G45180, OB01G26610, OB05G20720, OB0055G10010, OB01G21460, OB02G18030, OB05G24820, OB06G14770, OB05G33280,
LSM1, OB07G27320, OB02G31330, OB12G12110, OB04G29790, OB07G28340, OB08G10680, OB02G43660, OB11G12560, OB02G28440, OB10G26480, OB03G44660, OB04G24360, OB02G35430, OB04G26400, OB05G35060, OB09G21030, OB03G11510, OB08G18280, OB03G44650, OB12G13640, OB01G31020, OB01G38840, OB10G14650, OB02G40300,
OB12G13650, OB02G35470, OB06G27440, OB08G27800, OB07G23610, OB05G14990, OB04G31790, OB03G47170, OB01G29630

Regulon: OB03G44270 targets
